# Protein homeostasis > ubiquitin-proteasome system > ubiquitin-fold protein conjugation > SUMO conjugation (sumoylation) > SUMO E3 ligase activities > E3 ligase (HPY2/NSE2)

Organism: Citrus clementina
Source: MapMan bin assignment (PLAZA 5.0)

Genes assigned to this bin (1):
- LOC18054019 (E3 SUMO-protein ligase MMS21)

Identifier: 19.2.2.2.4.2
Parent bin: Protein homeostasis > ubiquitin-proteasome system > ubiquitin-fold protein conjugation > SUMO conjugation (sumoylation) > SUMO E3 ligase activities
